Glycolate biosynthesis in Veronia pacifica

Class: Organic acid metabolism. Proteins placed by automatic annotation (unreviewed entries).

Sub-pathway: glycolate from 2-phosphoglycolate
Step 1 of 1: phosphoglycolate phosphatase (EC 3.1.3.18). Genes: A8L45_12855 (A0A1C3EGI9)
  2-phosphoglycolate + H2O = glycolate + phosphate [RHEA:14369]
